Glycerophospholipid metabolism in Nibricoccus aquaticus

Class: Membrane lipid metabolism. Proteins placed by automatic annotation (unreviewed entries).

Member: glycerol-3-phosphate dehydrogenase [NAD(P)(+)] (EC 1.1.1.94); glycerol-3-phosphate dehydrogenase (NAD(+)) (EC 1.1.1.8). Genes: gpsA (CMV30_06320, A0A290Q4J6)
  sn-glycerol 3-phosphate + NAD(+) = dihydroxyacetone phosphate + NADH + H(+) [RHEA:11092]
  sn-glycerol 3-phosphate + NADP(+) = dihydroxyacetone phosphate + NADPH + H(+) [RHEA:11096]
